Organism: Aegilops tauschii
Source: MapMan bin assignment (PLAZA 5.0)

Genes assigned to this bin (4):
AET3Gv20001500, AET6Gv20756500, AET7Gv20715700, AET7Gv20996200

MapMan bin: Vesicle trafficking > Golgi-ER retrograde trafficking > protein cargo receptor activities > membrane protein cargo receptor (RER1)
Identifier: 22.2.2.5
Parent bin: Vesicle trafficking > Golgi-ER retrograde trafficking > protein cargo receptor activities
